# Ascorbate and aldarate metabolism - Hymenobacter busanensis
KEGG pathway hbn00053
Organism: Hymenobacter busanensis (Prokaryotes > Bacteria > Bacteroidota > Hymenobacter)
Genes are placed on KEGG's reference pathway by orthology. The organism may not use every step.
Class: Metabolism > Carbohydrate metabolism

[UDP-GlcA/GalA biosynthesis, UDP-Glc => UDP-GlcA => UDP-GalA (module M00999, complete in this genome)]
(1) UDP-glucose => UDP-glucuronate. UDP-glucose + H2O + 2 NAD+ <=> UDP-glucuronate + 2 NADH + 2 H+ (R00286, EC 1.1.1.22). Catalysed by UDPglucose 6-dehydrogenase: GUY19_06670, GUY19_08980.
(2) UDP-glucuronate <=> UDP-D-galacturonate (R01385, EC 5.1.3.6). Catalysed by UDP-glucuronate 4-epimerase: GUY19_03365.

[Further reactions]
* L-Ribulose 5-phosphate <=> D-Xylulose 5-phosphate (R05850, EC 5.1.3.4). Catalysed by L-ribulose-5-phosphate 4-epimerase: araD (GUY19_18270).
* D-Glucuronolactone <=> D-Glucarate. D-Glucuronolactone + NAD+ + 2 H2O <=> D-Glucarate + NADH + H+ (R02957, EC 1.2.1.3). Catalysed by aldehyde dehydrogenase (NAD+): GUY19_12460.
* 2,5-Dioxopentanoate <=> 2-Oxoglutarate. 2,5-Dioxopentanoate + NADP+ + H2O <=> 2-Oxoglutarate + NADPH + H+ (R00264, EC 1.2.1.3). Catalysed by aldehyde dehydrogenase (NAD+): GUY19_12460.

[Compounds on the reference map, across all species]
Pyruvate; 2-Oxoglutarate; UDP-glucose; Ascorbate; GDP-mannose; myo-Inositol; UDP-glucuronate; D-Glucuronate; D-Arabinose; D-Xylulose 5-phosphate; L-Arabinose; D-Galacturonate; 2,5-Dioxopentanoate; L-Arabinonate; D-Tagaturonate; UDP-D-galacturonate; 3-Dehydro-L-gulonate; D-Arabinono-1,4-lactone; 5-Dehydro-4-deoxy-D-glucarate; 2-Dehydro-3-deoxy-L-arabinonate; L-Gulonate; D-Glucarate; D-Arabinonate; D-Galactarate; L-Gulono-1,4-lactone; Monodehydroascorbate; L-Ribulose 5-phosphate; L-Arabinono-1,4-lactone; L-Galactono-1,4-lactone; 2-Hydroxy-3-oxopropanoate; Threonate; L-Galactose; GDP-L-galactose; D-Glucuronolactone; beta-D-Glucuronoside; 3-Dehydro-L-threonate; L-xylo-Hexulonolactone; L-Xylulose 5-phosphate; 2-Dehydro-3-deoxy-D-xylonate; 2-Dehydro-3-deoxy-D-glucarate; 1-Phospho-alpha-D-galacturonate; (4R,5S)-4,5,6-Trihydroxy-2,3-dioxohexanoate; D-Glucuronate 1-phosphate; L-Xylonate; L-Lyxonate; Dehydroascorbate; Dehydro-D-arabinono-1,4-lactone; 3-Dehydro-L-gulonate 6-phosphate; L-Gulose; L-Gulose 1-phosphate; GDP-L-gulose; beta-L-Galactose 1-phosphate; L-Galactonate; L-Ascorbate 6-phosphate; D-Galactaro-1,5-lactone; D-Galactaro-1,4-lactone; L-Galactono-1,5-lactone

[Modules complete in this genome]
* UDP-GlcA/GalA biosynthesis, UDP-Glc => UDP-GlcA => UDP-GalA (M00999)

[Related pathways]
* Citrate cycle (TCA cycle); Pentose and glucuronate interconversions; Fructose and mannose metabolism; Amino sugar and nucleotide sugar metabolism; Glyoxylate and dicarboxylate metabolism
